Redox homeostasis > thiol-based redox regulation > thioredoxin activities > plastidial thioredoxin (WCRKC)
Vaccinium macrocarpon, MapMan bin assignment (PLAZA 5.0)

Identifier: 10.4.3.9
Parent bin: Redox homeostasis > thiol-based redox regulation > thioredoxin activities

Genes assigned to this bin (2):
- vmacro07125
- vmacro22988
